Protein export - Paraglaciecola psychrophila
KEGG pathway gps03060
Organism: Paraglaciecola psychrophila (Prokaryotes > Bacteria > other Gammaproteobacteria > Paraglaciecola)
Projected from a reference pathway through KEGG orthologs, so not all of it need apply to this organism.
Class: Genetic Information Processing > Folding, sorting and degradation

The protein export is the active transport of proteins from the cytoplasm to the exterior of the cell, or to the periplasmic compartment in Gram-negative bacteria. The sec dependent pathway is the general protein export system that transports newly synthesized proteins into or across the cell membrane. The translocation channel is formed from a conserved trimeric membrane protein complex, called the Sec61/SecY complex. The twin-arginine translocation (Tat) pathway is another protein transport system that transports folded proteins in bacteria, archaea, and chloroplasts. Many Tat systems comprise three functionally different membrane proteins, TatA, TatB, and TatC, but TatA and TatE seem to have overlapping functions, with TatA having by far the more important role.

Genes:
secY (C427_4508): preprotein translocase subunit SecY [K03076]
C427_4861: Preprotein translocase subunit SecE [K03073]
secG (C427_3462): preprotein translocase subunit SecG [K03075]
C427_4128: protein-export membrane protein SecD [K03072]
C427_4127: protein-export membrane protein SecF [K03074]
yajC (C427_4129): preprotein translocase IISP family, membrane subunit [K03210]
C427_5633: YidC/Oxa1 family membrane protein insertase [K03217]
C427_0928: preprotein translocase subunit SecA [K03070; EC 7.4.2.8]
C427_4496: preprotein translocase subunit SecB [K03071]
C427_1906: signal recognition particle protein [K03106; EC 3.6.5.4]
C427_0527: signal recognition particle-docking protein FtsY [K03110]
tatA (C427_0169): twin arginine translocase protein [K03116]
C427_0168: twin-arginine translocation protein subunit TatB [K03117]
C427_0167: Sec-independent protein translocase subunit TatC [K03118]
C427_1226: signal peptidase I [K03100; EC 3.4.21.89]
C427_3819: signal peptidase I [K03100; EC 3.4.21.89]
C427_1327: hypothetical protein [K03101; EC 3.4.23.36]
lspA (C427_1677): lipoprotein signal peptidase [K03101; EC 3.4.23.36]
